Organism: Paraburkholderia susongensis. Proteins placed by automatic annotation (unreviewed entries).

Member: glycine hydroxymethyltransferase (EC 2.1.2.1). Genes: glyA (SAMN06265784_104187, A0A1X7KRE1)
  (6R)-5,10-methylene-5,6,7,8-tetrahydrofolate + glycine + H2O = (6S)-5,6,7,8-tetrahydrofolate + L-serine [RHEA:15481]
Member: methylenetetrahydrofolate reductase (NADH) (EC 1.5.1.54); methylenetetrahydrofolate reductase [NAD(P)H] (EC 1.5.1.20). Genes: SAMN06265784_103627 (A0A1X7KEK8)
  (6S)-5-methyl-5,6,7,8-tetrahydrofolate + NAD(+) = (6R)-5,10-methylene-5,6,7,8-tetrahydrofolate + NADH + H(+) [RHEA:19821]
Member: methenyltetrahydrofolate cyclohydrolase (EC 3.5.4.9); methylenetetrahydrofolate dehydrogenase (NADP(+)) (EC 1.5.1.5). Genes: folD (SAMN06265784_101453, A0A1X7IAF3)
  (6R)-5,10-methenyltetrahydrofolate + H2O = (6R)-10-formyltetrahydrofolate + H(+) [RHEA:23700]
  (6R)-5,10-methylene-5,6,7,8-tetrahydrofolate + NADP(+) = (6R)-5,10-methenyltetrahydrofolate + NADPH [RHEA:22812]

Pathway: tetrahydrofolate interconversion (one-carbon metabolism) in Paraburkholderia susongensis.
